EMBL GEMs Mycobacterium litorale F4: Folate Metabolism
Organism: Mycobacterium litorale F4
12 reactions and 13 genes.
The model file names no subsystems; reactions are grouped by the subsystem or pathway that their identifiers have in BiGG, VMH, KEGG or MetaCyc, so a group may be only a fragment of its pathway.

1. Folate reductase, EC 1.5.1.3
   NADPH + Folate => 7,8-Dihydrofolate + NADP+  (cytosol)
   Genes: WP_078019907.1

2. Glycolaldehyde dehydrogenase, EC 1.2.1.21
   Glycolaldehyde + H2O + NAD+ => Glycolate + 2 H+ + NADH  (cytosol)
   Genes: WP_078019133.1 or WP_078019485.1

3. 2-amino-4-hydroxy-6-hydroxymethyldihydropteridine diphosphokinase
   ATP + 2 Amino 4 hydroxy 6 hydroxymethyl 7 8 dihydropteridine => AMP + H+ + 2 Amino 4 hydroxy 6 hydroxymethyl 7 8 dihydropteridine diphosphate  (cytosol)
   Genes: WP_078021156.1

4. Dihydropteroate synthase, EC 2.5.1.15
   4-Aminobenzoate + 2 Amino 4 hydroxy 6 hydroxymethyl 7 8 dihydropteridine diphosphate => Dihydropteroate + Diphosphate  (cytosol)
   Genes: WP_078018284.1 or WP_078021158.1

5. Aminomethyltransferase, EC 2.1.2.10
   5-Formyltetrahydrofolate + H+ => H2O + 5,10-Methenyltetrahydrofolate  (cytosol)
   Genes: WP_078018895.1 or WP_078022243.1

6. Methenyltetrahydrofolate cyclohydrolase, EC 3.5.4.9
   H2O + 5,10-Methenyltetrahydrofolate <=> 10-Formyltetrahydrofolate + H+  (cytosol)
   Genes: WP_078022216.1

7. Formyltetrahydrofolate deformylase, EC 3.5.1.10
   10-Formyltetrahydrofolate + H2O => Formate + H+ + 5,6,7,8-Tetrahydrofolate  (cytosol)
   Genes: WP_078021837.1

8. Glycine Cleavage System, EC 2.1.2.10
   Glycine + NAD+ + 5,6,7,8-Tetrahydrofolate => CO2 + 5,10-Methylenetetrahydrofolate + NADH + Ammonium  (cytosol)
   Genes: WP_078019344.1

9. Methylenetetrahydrofolate dehydrogenase (NADP), EC 1.5.1.5
   5,10-Methylenetetrahydrofolate + NADP+ <=> 5,10-Methenyltetrahydrofolate + NADPH  (cytosol)
   Genes: WP_078022216.1

10. Tetrahydrofolate aminomethyltransferase, EC 2.1.2.10
   H2O + 5,10-Methenyltetrahydrofolate => 5-Formyltetrahydrofolate + H+  (cytosol)
   Genes: WP_078018182.1

11. 5 formethyltetrahydrofolate cyclo ligase, EC 6.3.3.2
   5-Formyltetrahydrofolate + ATP => ADP + 5,10-Methenyltetrahydrofolate + Phosphate  (cytosol)
   Genes: WP_078022243.1

12. Methylenetetrahydrofolate dehydrogenase  NAD, EC 1.5.1.15
   5,10-Methylenetetrahydrofolate + NAD+ => 5,10-Methenyltetrahydrofolate + NADH  (cytosol)
   Genes: WP_078018980.1 or WP_078022216.1

Genes: WP_078018284.1, WP_078021158.1, WP_078019907.1, WP_078018895.1, WP_078022243.1, WP_078021837.1, WP_078019133.1, WP_078019485.1, WP_078019344.1, WP_078021156.1, WP_078022216.1, WP_078018980.1, WP_078018182.1